Carbohydrate-active enzymes of one genome, by CAZy family (locus or protein name [GenBank protein]).
Glycoside Hydrolases (GH) in 20 proteins; GlycosylTransferases (GT) in 31 proteins; Carbohydrate Esterases (CE) in 3 proteins; Carbohydrate-Binding Modules (CBM) in 2 proteins

GH3 (1): C0R52_02790 [AUS46367.1]
GH23 (3): C0R52_03965 [AUS46576.1]; C0R52_06970 [AUS47075.1]; C0R52_10965 [AUS47754.1]
GH25 (1): C0R52_10945 [AUS47750.1]
GH26 (1): C0R52_15145 [AUS48633.1]
GH73 (1): C0R52_06010 [AUS46918.1]
GH102 (1): C0R52_07870 [AUS47237.1]
GH103 (4): C0R52_11450 [AUS48930.1]; C0R52_09115 [AUS47442.1]; C0R52_10940 [AUS47749.1]; C0R52_07155 [AUS47109.1]
GH108 (2): C0R52_02910 [AUS46388.1]; C0R52_02260 [AUS46279.1]
GH140 (1): C0R52_15690 [AUS48722.1]
GHnc (3): C0R52_12120 [AUS48131.1]; C0R52_01130 [AUS46089.1]; C0R52_11455 [AUS48013.1]
GT2 (6): C0R52_15710 [AUS48725.1]; C0R52_15730 [AUS48729.1]; C0R52_05650 [AUS46861.1]; C0R52_02515 [AUS46318.1]; C0R52_11145 [AUS47963.1]; C0R52_11280 [AUS47987.1]
GT4 (8): C0R52_15765 [AUS48736.1]; C0R52_15760 [AUS48735.1]; C0R52_15755 [AUS48734.1]; C0R52_10660 [AUS47703.1]; C0R52_04470 [AUS46656.1]; C0R52_04520 [AUS46663.1]; C0R52_02270 [AUS46281.1]; C0R52_03280 (fragment) [AUS46457.1]
GT19 (1): C0R52_01380 [AUS46132.1]
GT25 (2): C0R52_10165 [AUS47617.1]; C0R52_05530 [AUS46839.1]
GT25+GT121 (1): C0R52_04085 [AUS46595.1]
GT26 (1): C0R52_11290 [AUS47988.1]
GT28 (1): C0R52_00055 (MurG) [AUS45902.1]
GT30 (1): C0R52_16650 [AUS48884.1]
GT32 (1): C0R52_01560 [AUS46164.1]
GT51 (4): C0R52_04245 [AUS46621.1]; C0R52_06720 [AUS47035.1]; C0R52_09345 [AUS47479.1]; C0R52_02605 [AUS46334.1]
GT84+GH189+GH94 (1): C0R52_06750 [AUS47040.1]
GT119 (1): C0R52_00050 (FtsW) [AUS45901.1]
GTnc (2): C0R52_05205 [AUS46782.1]; C0R52_02275 [AUS46282.1]
CE4 (1): C0R52_05395 [AUS46817.1]
CE9 (1): C0R52_13320 (NagA) [AUS48337.1]
CE11 (1): C0R52_00090 [AUS45909.1]
CBM50 (2): C0R52_04960 [AUS46739.1]; C0R52_02740 [AUS46358.1]

Together, these records describe Brucella melitensis B3.